Chorismate biosynthesis in Debaryomyces hansenii CBS767

Class: Metabolic intermediate biosynthesis. Proteins placed by automatic annotation (unreviewed entries).

Sub-pathway: chorismate from D-erythrose 4-phosphate and phosphoenolpyruvate
Step 7 of 7: chorismate synthase (EC 4.2.3.5). Genes: DEHA2E03784g (Q6BQN1)
  5-O-(1-carboxyvinyl)-3-phosphoshikimate = chorismate + phosphate [RHEA:21020]
